Degradation of flavonoids - Aeromonas bestiarum
KEGG pathway abes00946
Organism: Aeromonas bestiarum (Prokaryotes > Bacteria > other Gammaproteobacteria > Aeromonas)
Projected from a reference pathway through KEGG orthologs, so not all of it need apply to this organism.
Class: Metabolism > Biosynthesis of other secondary metabolites

Flavonoids are polyphenolic compounds with the C6-C3-C6 skeleton structure. Natural flavonoids, including their O-glycoside and C-glycoside forms, are synthesized as plant secondary metabolites and thus ubiquitously found in foods of plant origin. Because of the potential health benefits of dietary flavonoids, there has been much interest in characterizing the involvement of gut microbiome and identifying key metabolites and their interactions. For example, equol metabolized from soy products is known to have estrogenic activity.

## Reactions
* Daidzin => Daidzein. Daidzin + H2O <=> Daidzein + beta-D-Glucose (R13051, EC 3.2.1.21). Catalysed by beta-glucosidase: IU367_08235.
* Genistin => Genistein. Genistin + H2O <=> Genistein + beta-D-Glucose (R13052, EC 3.2.1.21). Catalysed by beta-glucosidase: IU367_08235.
* Isoquercitrin => Quercetin. Isoquercitrin + H2O <=> Quercetin + beta-D-Glucose (R13065, EC 3.2.1.21). Catalysed by beta-glucosidase: IU367_08235.
* Naringenin 7-O-beta-D-glucoside => Naringenin. Naringenin 7-O-beta-D-glucoside + H2O <=> Naringenin + beta-D-Glucose (R13081, EC 3.2.1.21). Catalysed by beta-glucosidase: IU367_08235.
